Organism: Eragrostis curvula
Source: MapMan bin assignment (PLAZA 5.0)

Genes assigned to this bin (3):
- EJB05_08559
- EJB05_14062
- EJB05_53357

MapMan bin: Cellular respiration > oxidative phosphorylation > ATP synthase complex > peripheral MF1 subcomplex > subunit epsilon
Identifier: 2.4.6.2.6
Parent bin: Cellular respiration > oxidative phosphorylation > ATP synthase complex > peripheral MF1 subcomplex
